Organism: Caloramator mitchellensis. Proteins placed by automatic annotation (unreviewed entries).

Sub-pathway: FAD from FMN
Step 1 of 1: FAD synthase (EC 2.7.7.2); riboflavin kinase (EC 2.7.1.26). Genes: ribF (ABG79_01185, A0A0R3JTW9)
  FMN + ATP + H(+) = FAD + diphosphate [RHEA:17237]
  riboflavin + ATP = FMN + ADP + H(+) [RHEA:14357]

Pathway: FAD biosynthesis (cofactor biosynthesis) in Caloramator mitchellensis.
